Shigellosis - Pectobacterium aquaticum
KEGG pathway paqu05131
Organism: Pectobacterium aquaticum (Prokaryotes > Bacteria > Enterobacteria > Pectobacterium)
The steps and any description are KEGG's general ones. This genome's genes are matched to them by orthology.
Class: Human Diseases > Infectious disease: bacterial

Shigellosis, or bacillary dysentery, is an intestinal infection caused by Shigella, a genus of enterobacteria. Shigella are potential food-borne pathogens that are capable of colonizing the intestinal epithelium by exploiting epithelial-cell functions and circumventing the host innate immune response. During basolateral entry into the host-cell cytoplasm, Shigella deliver a subset of effectors into the host cells through the type III secretion system. The effectors induce membrane ruffling through the stimulation of the Rac1-WAVE-Arp2/3 pathway, enabling bacterial entry into the epithelial cells. During multiplication within the cells, Shigella secrete another subset of effectors. VirG induces actin polymerization at one pole of the bacteria, allowing the bacteria to spread intracellularly and to infect adjacent cells. OspF, OspG and IpaH(9.8) downregulate the production of proinflammatory cytokines such as IL-8, helping bacteria circumvent the innate immune response.

Genes
DMB82_0007860: flagellin [K02406]
DMB82_0008225: flagellin FliC [K02406]
DMB82_0008240: hypothetical protein [K02406]
